1-deoxy-D-xylulose 5-phosphate biosynthesis in Acinetobacter kyonggiensis

Class: Metabolic intermediate biosynthesis. Proteins placed by automatic annotation (unreviewed entries).

Sub-pathway: 1-deoxy-D-xylulose 5-phosphate from D-glyceraldehyde 3-phosphate and pyruvate
Step 1 of 1: 1-deoxy-D-xylulose-5-phosphate synthase (EC 2.2.1.7). Genes: dxs (SAMN05421643_108132, A0A1H3JA63)
  D-glyceraldehyde 3-phosphate + pyruvate + H(+) = 1-deoxy-D-xylulose 5-phosphate + CO2 [RHEA:12605]
